MapMan bin: Amino acid metabolism > biosynthesis > shikimate family > tryptophan > anthranilate phosphoribosyltransferase
Species: Miscanthus sinensis
Database: MapMan bin assignment (PLAZA 5.0)
Identifier: 4.1.5.3.2
Parent bin: Amino acid metabolism > biosynthesis > shikimate family > tryptophan

Genes assigned to this bin (2):
- Misin01G502300
- Misin02G498700
